Bacterial secretion system - Comamonas endophytica
KEGG pathway cenp03070
Organism: Comamonas endophytica (Prokaryotes > Bacteria > Betaproteobacteria > Comamonas)
Projected from a reference pathway through KEGG orthologs, so not all of it need apply to this organism.
Class: Environmental Information Processing > Membrane transport

Gram-negative bacteria secrete a wide range of proteins whose functions include biogenesis of organelles, such as pilli and flagella, nutrient acquisition, virulence, and efflux of drugs and other toxins. Six distinct secretion systems have been shown to mediate protein export through the inner and outer membranes of Gram-negative bacteria. These pathways are highly conserved throughout the Gram-negative bacterial species. In Gram-positive bacteria, secreted proteins are commonly translocated across the single membrane by the Sec pathway or the two-arginine (Tat) pathway.

Genes:
- M9799_16265: TolC family outer membrane protein [K12340]
- M9799_06025: EscF/YscF/HrpA family type III secretion system needle major subunit [K03221]
- M9799_06130: type III secretion protein [K04056]
- M9799_06055: hypothetical protein [K04059]
- sctC (M9799_06170): type III secretion system outer membrane ring subunit SctC [K03219]
- sctW (M9799_06065): type III secretion system gatekeeper subunit SctW [K04058]
- sctR (M9799_06145): type III secretion system export apparatus subunit SctR [K03226]
- sctS (M9799_06150): type III secretion system export apparatus subunit SctS [K03227]
- sctT (M9799_06155): type III secretion system export apparatus subunit SctT [K03228]
- sctU (M9799_06160): type III secretion system export apparatus subunit SctU [K03229]
- sctV (M9799_06045): type III secretion system export apparatus subunit SctV [K03230]
- sctN (M9799_06125): type III secretion system ATPase SctN [K03224; EC 7.4.2.8]
- sctQ (M9799_06140): type III secretion system cytoplasmic ring protein SctQ [K03225]
- M9799_06120: HrpE/YscL family type III secretion apparatus protein [K03223]
- M9799_02995: cohesin domain-containing protein [K02453]
- gspD (M9799_05905): type II secretion system secretin GspD [K02453]
- M9799_05860: general secretion pathway protein
